Fatty Acid Metabolism in Asaia astilbis JCM 15831
Subsystem of EMBL GEMs Asaia astilbis JCM 15831, a genome-scale metabolic model of Asaia astilbis JCM 15831. It holds 5 reactions.
The model file names no subsystems; reactions are grouped by the subsystem or pathway that their identifiers have in BiGG, VMH, KEGG or MetaCyc, so a group may be only a fragment of its pathway.

reaction | equation | compartment | EC | gene rule | PMID
Palmitoyl CoA desaturase  n C160CoA   n C161CoA | H+ + NADPH + O2 + Palmitoyl-CoA (n-C16:0CoA) → 2 H2O + Hexadecenoyl-CoA (n-C16:1CoA) + NADP+ | cytosol | 1.14.19.1 | - | -
Stearoyl CoA desaturase  n C180CoA   n C181CoA | H+ + NADPH + O2 + Stearoyl-CoA (n-C18:0CoA) → 2 H2O + NADP+ + Octadecenoyl-CoA (n-C18:1CoA) | cytosol | 1.14.19.1 | - | -
PLIPA1E160 | H2O + Phosphatidylethanolamine (dihexadecanoyl, n-C16:0) → 2-Acyl-sn-glycero-3-phosphoethanolamine (n-C16:0) + H+ + Hexadecanoate (n-C16:0) | cytosol | 3.1.1.32 | - | -
PLIPA1E180 | H2O + Phosphatidylethanolamine (dioctadecanoyl, n-C18:0) → 2-Acyl-sn-glycero-3-phosphoethanolamine (n-C18:0) + H+ + Octadecanoate (n-C18:0) | cytosol | 3.1.1.32 | - | -
FAS200 | 3 H+ + Malonyl-CoA + 2 NADPH + Octadecanoate (n-C18:0) → CO2 + CoA + H2O + 2 NADP+ + Arachidic acid | cytosol | - | - | -